Organism: Actinidia chinensis
Source: MapMan bin assignment (PLAZA 5.0)

Genes assigned to this bin (7):
Actinidia22632, Actinidia39704, Actinidia03555, Actinidia23278, Actinidia07308, Actinidia29323, Actinidia40046

MapMan bin: Multi-process regulation > RAM (Regulation of Ace2 and Morphogenesis) signalling > protein kinase component (NDR)
Identifier: 27.12.1
Parent bin: Multi-process regulation > RAM (Regulation of Ace2 and Morphogenesis) signalling
